AGORA2 Lachnospiraceae nov ERR2230083: CoA synthesis
Organism: Lachnospiraceae nov ERR2230083
8 reactions and 8 genes.
Reactions are grouped by the subsystem they have in other AGORA2 strains.

1. acyl-carrier protein synthase, EC 2.7.8.7
   apoprotein + CoA → acyl carrier protein + H+ + adenosine 3,5-bismonophosphate(4-)  (cytoplasm)

2. 2 dehydropantoate 2 reductase, EC 1.1.1.169
   2-Dehydropantoate + H+ + NADPH ⇌ NADP+ + (R)-Pantoate  (cytoplasm)
   Genes: ERR2230083.contigs.RAST.CDS.2000 or ERR2230083.contigs.RAST.CDS.3039 or ERR2230083.contigs.RAST.CDS.712 or ERR2230083.contigs.RAST.CDS.2923

3. Pantothenate Kinase, EC 2.7.1.33
   ATP + (R)-Pantothenate → D-4-Phosphopantothenate + ADP + H+  (cytoplasm)
   Genes: ERR2230083.contigs.RAST.CDS.666

4. Phosphopantothenate-Cysteine Ligase, EC 6.3.2.-, 6.3.2.5
   D-4-Phosphopantothenate + ATP + L-cysteine → N-((R)-4-Phosphopantothenoyl)-L-cysteine + AMP + H+ + Diphosphate  (cytoplasm)
   Genes: ERR2230083.contigs.RAST.CDS.667

5. Phosphopantothenoylcysteine Decarboxylase, EC 4.1.1.36
   N-((R)-4-Phosphopantothenoyl)-L-cysteine + H+ → CO2 + Pantetheine 4-phosphate  (cytoplasm)
   Genes: ERR2230083.contigs.RAST.CDS.667 and ERR2230083.contigs.RAST.CDS.667

6. Phosphopantetheine Adenylyltransferase (Ec 2.7.7.3)
   ATP + H+ + Pantetheine 4-phosphate → Dephospho-CoA + Diphosphate  (cytoplasm)
   Genes: ERR2230083.contigs.RAST.CDS.2263

7. Dephospho Coenzyme A Kinase, EC 2.7.1.24
   ATP + Dephospho-CoA → ADP + CoA + H+  (cytoplasm)
   Genes: ERR2230083.contigs.RAST.CDS.1363

8. (R)-4-Phosphopantothenate:L-Cysteine Ligase Ec:6.3.2.5
   D-4-Phosphopantothenate + CTP + L-cysteine → N-((R)-4-Phosphopantothenoyl)-L-cysteine + CMP + H+ + Diphosphate  (cytoplasm)
   Genes: ERR2230083.contigs.RAST.CDS.667